Organism: Pararhizobium antarcticum. Proteins placed by automatic annotation (unreviewed entries).

Sub-pathway: heme O from protoheme
Step 1 of 1: heme o synthase (EC 2.5.1.141). Genes: ctaB (AX760_01650, A0A657LUV1)
  heme b + (2E,6E)-farnesyl diphosphate + H2O = Fe(II)-heme o + diphosphate [RHEA:28070]

Pathway: heme O biosynthesis (porphyrin-containing compound metabolism) in Pararhizobium antarcticum.
